L-methionine biosynthesis via de novo pathway in Leucobacter denitrificans

Class: Amino-acid biosynthesis. Proteins placed by automatic annotation (unreviewed entries).

Sub-pathway: L-homoserine from L-aspartate
Step 1 of 3: aspartate kinase (EC 2.7.2.4). Genes: H9L06_05125 (A0A7G9S753)
  L-aspartate + ATP = 4-phospho-L-aspartate + ADP [RHEA:23776]
Step 2 of 3: aspartate-semialdehyde dehydrogenase (EC 1.2.1.11). Genes: asd (H9L06_05120, A0A7G9S752)
  L-aspartate 4-semialdehyde + phosphate + NADP(+) = 4-phospho-L-aspartate + NADPH + H(+) [RHEA:24284]
Step 3 of 3: homoserine dehydrogenase (EC 1.1.1.3). Genes: H9L06_11040 (A0A7G9S4G1)
  L-homoserine + NAD(+) = L-aspartate 4-semialdehyde + NADH + H(+) [RHEA:15757]
  L-homoserine + NADP(+) = L-aspartate 4-semialdehyde + NADPH + H(+) [RHEA:15761]

Sub-pathway: O-acetyl-L-homoserine from L-homoserine
Step 1 of 1: homoserine O-acetyltransferase (EC 2.3.1.31). Genes: metXA (H9L06_03880, A0A7G9S6J4)
  L-homoserine + acetyl-CoA = O-acetyl-L-homoserine + CoA [RHEA:13701]

Not placed at a step:
Other members. Genes: metE (H9L06_00110, A0A7G9S4S4)
